Organism: Caballeronia zhejiangensis. Proteins placed by automatic annotation (unreviewed entries).

Member: ethanolamine ammonia-lyase (EC 4.3.1.7). Genes: eutB (BG60_09425, A0A656QI11), eutC (BG60_04230, A0A656QJ19), eutC (BG60_09420, A0A656QLB2), eutB (BG60_04235, A0A656QMN3)
  ethanolamine = acetaldehyde + NH4(+) [RHEA:15313]

Pathway: ethanolamine degradation (amine and polyamine degradation) in Caballeronia zhejiangensis.
